Organism: Setaria viridis
Source: MapMan bin assignment (PLAZA 5.0)

Genes assigned to this bin (1):
- LOC117836912 (membralin-like protein At1g60995)

MapMan bin: Lipid metabolism > phytosterol biosynthesis > phytosterol homeostasis > regulatory protein (HISE1)
Identifier: 5.5.5.1
Parent bin: Lipid metabolism > phytosterol biosynthesis > phytosterol homeostasis
